S-adenosyl-L-methionine biosynthesis in Saccharothrix espanaensis DSM 44229

Class: Amino-acid biosynthesis. Proteins placed by automatic annotation (unreviewed entries).

Sub-pathway: S-adenosyl-L-methionine from L-methionine
Step 1 of 1: methionine adenosyltransferase (EC 2.5.1.6). Genes: metK (BN6_63090, K0KAA0)
  L-methionine + ATP + H2O = S-adenosyl-L-methionine + phosphate + diphosphate [RHEA:21080]
